L-arginine biosynthesis in Pseudomonas tructae

Class: Amino-acid biosynthesis. Proteins placed by automatic annotation (unreviewed entries).

Sub-pathway: N(2)-acetyl-L-ornithine from L-glutamate
Step 1 of 4: amino-acid N-acetyltransferase (EC 2.3.1.1). Genes: argA (EXN22_00330, A0A411MBL3)
  L-glutamate + acetyl-CoA = N-acetyl-L-glutamate + CoA + H(+) [RHEA:24292]
Step 1 of 4: amino-acid N-acetyltransferase (EC 2.3.1.1); glutamate N-acetyltransferase (EC 2.3.1.35). Genes: argJ (EXN22_22600, A0A411MNL0)
  L-glutamate + acetyl-CoA = N-acetyl-L-glutamate + CoA + H(+) [RHEA:24292]
  N(2)-acetyl-L-ornithine + L-glutamate = N-acetyl-L-glutamate + L-ornithine [RHEA:15349]
Step 2 of 4: acetylglutamate kinase (EC 2.7.2.8). Genes: argB (EXN22_00900, A0A411MBX5)
  N-acetyl-L-glutamate + ATP = N-acetyl-L-glutamyl 5-phosphate + ADP [RHEA:14629]
Step 3 of 4: N-acetyl-gamma-glutamyl-phosphate reductase (EC 1.2.1.38). Genes: argC (EXN22_11735, A0A411MHQ5), argC (EXN22_25015, A0A411MPL1)
  N-acetyl-L-glutamate 5-semialdehyde + phosphate + NADP(+) = N-acetyl-L-glutamyl 5-phosphate + NADPH + H(+) [RHEA:21588]
Step 4 of 4: acetylornithine transaminase (EC 2.6.1.11). Genes: argD (EXN22_08885, A0A411MGK3)
  N(2)-acetyl-L-ornithine + 2-oxoglutarate = N-acetyl-L-glutamate 5-semialdehyde + L-glutamate [RHEA:18049]

Sub-pathway: carbamoyl phosphate from bicarbonate
Step 1 of 1: carbamoyl-phosphate synthase (glutamine-hydrolyzing) (EC 6.3.5.5). Genes: carA (EXN22_23900, A0A411MP01)
  hydrogencarbonate + L-glutamine + 2 ATP + H2O = carbamoyl phosphate + L-glutamate + 2 ADP + phosphate + 2 H(+) [RHEA:18633]
  L-glutamine + H2O = L-glutamate + NH4(+) [RHEA:15889]
Step 1 of 1: carbamoyl-phosphate synthase (glutamine-hydrolyzing) (EC 6.3.5.5); carbamoyl-phosphate synthase (ammonia) (EC 6.3.4.16). Genes: carB (EXN22_23895, A0A411MP57)
  hydrogencarbonate + L-glutamine + 2 ATP + H2O = carbamoyl phosphate + L-glutamate + 2 ADP + phosphate + 2 H(+) [RHEA:18633]
  hydrogencarbonate + NH4(+) + 2 ATP = carbamoyl phosphate + 2 ADP + phosphate + 2 H(+) [RHEA:18029]

Sub-pathway: L-arginine from L-ornithine and carbamoyl phosphate
Step 2 of 3: argininosuccinate synthase (EC 6.3.4.5). Genes: argG (EXN22_21540, A0A411MN93)
  L-citrulline + L-aspartate + ATP = 2-(N(omega)-L-arginino)succinate + AMP + diphosphate + H(+) [RHEA:10932]
Step 3 of 3: argininosuccinate lyase (EC 4.3.2.1). Genes: argH (EXN22_00625, A0A411MC34)
  2-(N(omega)-L-arginino)succinate = fumarate + L-arginine [RHEA:24020]
